A KEGG organism pathway
Organism: Temperatibacter marinus (Prokaryotes > Bacteria > Alphaproteobacteria > Temperatibacter)
Projected from a reference pathway through KEGG orthologs, so not all of it need apply to this organism.

[Genes]
  mfd (QGN29_13105): transcription-repair coupling factor [K03723; EC 5.6.2.4]
  uvrA (QGN29_12445): excinuclease ABC subunit UvrA [K03701]
  uvrB (QGN29_02020): excinuclease ABC subunit UvrB [K03702]
  uvrC (QGN29_08665): excinuclease ABC subunit UvrC [K03703]
  QGN29_00485: UvrD-helicase domain-containing protein [K03657; EC 5.6.2.4]
  polA (QGN29_05415): DNA polymerase I [K02335; EC 2.7.7.7]
  ligA (QGN29_00500): NAD-dependent DNA ligase LigA [K01972; EC 6.5.1.2]

The pathway described above: Nucleotide excision repair - Temperatibacter marinus
KEGG pathway tmk03420
Class: Genetic Information Processing > Replication and repair
